# Candidatus Methylopumilus universalis MMS-RVI-51

Carbohydrate-active enzymes of this genome, by CAZy family (locus or protein name [GenBank protein]).
Taxonomy ID: 2588536
Lineage: cellular organisms; Bacteria; Pseudomonadati; Pseudomonadota; Betaproteobacteria; Nitrosomonadales; Methylophilaceae; Candidatus Methylopumilus
Glycoside Hydrolases (GH) in 4 proteins; GlycosylTransferases (GT) in 25 proteins; Polysaccharide Lyases (PL) in 1 proteins; Carbohydrate Esterases (CE) in 1 proteins; Carbohydrate-Binding Modules (CBM) in 1 proteins

GH3 (1): FIT94_02125 (NagZ) [QDC40885.1]
GH102 (1): FIT94_06260 [QDC41638.1]
GHnc (2): FIT94_03525 (MltG) [QDC41143.1]; FIT94_06135 [QDC41614.1]
GT2 (3): FIT94_03285 [QDC41098.1]; FIT94_06575 [QDC41700.1]; FIT94_04100 [QDC41243.1]
GT4 (6): FIT94_04110 [QDC41245.1]; FIT94_04635 [QDC41340.1]; FIT94_04605 [QDC41334.1]; FIT94_04040 [QDC41231.1]; FIT94_04080 [QDC41239.1]; FIT94_04095 [QDC41242.1]
GT4+GT4 (1): FIT94_03370 [QDC41113.1]
GT9 (4): FIT94_04810 (WaaC) [QDC41371.1]; FIT94_04260 [QDC41274.1]; FIT94_04370 [QDC41294.1]; FIT94_04790 (WaaF) [QDC41367.1]
GT19 (1): FIT94_03450 (LpxB) [QDC41128.1]
GT28 (1): FIT94_05450 (MurG) [QDC41489.1]
GT30 (1): FIT94_06310 [QDC41648.1]
GT41 (1): FIT94_03625 [QDC41160.1]
GT51 (2): FIT94_05945 (MtgA) [QDC41577.1]; FIT94_06015 [QDC41590.1]
GT75 (1): FIT94_04125 [QDC41248.1]
GT104 (1): FIT94_02980 [QDC41040.1]
GT119 (2): FIT94_06130 (RodA) [QDC41613.1]; FIT94_05455 (FtsW) [QDC41490.1]
GT121 (1): FIT94_04015 [QDC41226.1]
PL12 (1): FIT94_04045 [QDC41232.1]
CE11 (1): FIT94_05415 [QDC41482.1]
CBM50 (1): FIT94_02155 [QDC40889.1]